# Cell cycle organisation > cytokinesis > cell-plate formation > phragmoplastin-interacting factor (PHIP1)

Organism: Triticum dicoccoides
Source: MapMan bin assignment (PLAZA 5.0)

Genes assigned to this bin (4):
LOC119304131 TRIDC1AG004630 TRIDC1BG006490 TRIDC4BG058310

Identifier: 13.4.2.7
Parent bin: Cell cycle organisation > cytokinesis > cell-plate formation
